Pathway: ABC transporters - Bacteroidales bacterium CF
KEGG pathway bacc02010
Organism: Bacteroidales bacterium CF (Prokaryotes > Bacteria > Bacteroidota > unclassified Bacteroidales)
The steps and any description are KEGG's general ones. This genome's genes are matched to them by orthology.
Class: Environmental Information Processing > Membrane transport

The ATP-binding cassette (ABC) transporters form one of the largest known protein families, and are widespread in bacteria, archaea, and eukaryotes. They couple ATP hydrolysis to active transport of a wide variety of substrates such as ions, sugars, lipids, sterols, peptides, proteins, and drugs. The structure of a prokaryotic ABC transporter usually consists of three components; typically two integral membrane proteins each having six transmembrane segments, two peripheral proteins that bind and hydrolyze ATP, and a periplasmic (or lipoprotein) substrate-binding protein. Many of the genes for the three components form operons as in fact observed in many bacterial and archaeal genomes. On the other hand, in a typical eukaryotic ABC transporter, the membrane spanning protein and the ATP-binding protein are fused, forming a multi-domain protein with the membrane-spanning domain (MSD) and the nucleotide-binding domain (NBD).

## Interactions and regulation (reference wiring, genes placed by orthology)
* Key: -> activation, -| inhibition, => induced expression, =| repressed expression, --- binding, -+- dissociation, ..> indirect effect, -/- lost interaction, ... state change.
* Lipoprotein is linked to the complex of lolD + lolC/lolE (relation type not given)
* L-Arginine/L-Lysine/L-Histidine is linked to the complex of tcyB + glnQ (relation type not given)
* Lipopolysaccharide is linked to the complex of yhbG + yjgQ + BRDCF_p1747 [lptF] (relation type not given)
* Phospholipid is linked to the complex of metN + yrbE + yrbD (relation type not given)

## Genes
* yrbD (BRDCF_p1382): Mammalian Cell Entry Related Domain Protein [K02067]
* yrbE (BRDCF_p216): putative ABC transporter permease protein [K02066]
* metN (BRDCF_p215): Methionine import ATP-binding protein MetN [K02065]
* tcyB (BRDCF_p934): L-cystine transport system permease protein tcyB [K17077, K23059]
* glnQ (BRDCF_p933): Glutamine transport ATP-binding protein GlnQ [K23060; EC 7.4.2.1]
* lolC (BRDCF_p789): Lipoprotein-releasing system transmembrane protein lolC [K09808]
* lolE (BRDCF_p2197): Lipoprotein-releasing system transmembrane protein lolC [K09808]
* lolD (BRDCF_p69): Lipoprotein-releasing system ATP-binding protein LolD [K09810; EC 7.6.2.-]
* BRDCF_p1747: Permease YjgP/YjgQ Family Protein [K07091]
* yjgQ (BRDCF_p1754): Permease YjgP/YjgQ Family Protein [K11720]
* yhbG (BRDCF_p1591): putative ABC transporter ATP-binding protein [K06861; EC 7.5.2.5]
* ftsX (BRDCF_p1786): Cell division protein ftsX-like protein [K09811]
* ftsE (BRDCF_p845): Cell division ATP-binding protein FtsE [K09812]
* msbA (BRDCF_p478): Lipid A export ATP-binding/permease protein MsbA [K11085; EC 7.5.2.6]
* lagD (BRDCF_p594): Lactococcin-G-processing and transport ATP-binding protein LagD [K20344]
